A KEGG organism pathway
Organism: Takifugu flavidus (sansaifugu) (Eukaryotes > Animals > Fishes > other Teleostei)
Projected from a reference pathway through KEGG orthologs, so not all of it need apply to this organism.

[Reactions]
  2-Aminoethylphosphonate => CMP-2-aminoethylphosphonate. CTP + 2-Aminoethylphosphonate <=> Diphosphate + CMP-2-aminoethylphosphonate (R04247, EC 2.7.7.14). Catalysed by ethanolamine-phosphate cytidylyltransferase: 130515401, pcyt2 (130527689).
  CMP-2-aminoethylphosphonate => Diacylglyceryl-2-aminoethylphosphonate. CMP-2-aminoethylphosphonate + 1,2-Diacyl-sn-glycerol <=> CMP + Diacylglyceryl-2-aminoethylphosphonate (R04920, EC 2.7.8.1). Catalysed by ethanolaminephosphotransferase: selenoi (130516604); choline/ethanolamine phosphotransferase: cept1b (130523899).
  N-Trimethyl-2-aminoethylphosphonate => CMP-N-trimethyl-2-aminoethylphosphonate. CTP + N-Trimethyl-2-aminoethylphosphonate <=> Diphosphate + CMP-N-trimethyl-2-aminoethylphosphonate (R02590, EC 2.7.7.15). Catalysed by choline-phosphate cytidylyltransferase: pcyt1ba (130514120), pcyt1bb (130538101), pcyt1aa (130538353).
  CMP-N-trimethyl-2-aminoethylphosphonate => Diacylglyceryl-N-trimethyl-2-aminoethylphosphonate. CMP-N-trimethyl-2-aminoethylphosphonate + 1,2-Diacyl-sn-glycerol <=> CMP + Diacylglyceryl-N-trimethyl-2-aminoethylphosphonate (R04922, EC 2.7.8.2). Catalysed by diacylglycerol cholinephosphotransferase: chpt1 (130519140); choline/ethanolamine phosphotransferase: cept1b.

The pathway described above: Phosphonate and phosphinate metabolism - Takifugu flavidus (sansaifugu)
KEGG pathway tfs00440
Class: Metabolism > Metabolism of other amino acids
